One subsystem of KBase model GCF_000020785.1, a genome-scale metabolic model of Hydrogenobaculum sp. Y04AAS1: 34 reactions and 23 genes.
The model file names no subsystems; reactions are grouped by the subsystem or pathway that their identifiers have in BiGG, VMH, KEGG or MetaCyc, so a group may be only a fragment of its pathway.

1. IMP:diphosphate phospho-D-ribosyltransferase, EC 2.4.2.8
   PRPP + HYXN -> PPi + H+ + IMP  (cytosol)
   Genes: HY04AAS1_RS01260
   KEGG R01132

2. IMP:L-aspartate ligase (GDP-forming), EC 6.3.4.4
   GTP + L-Aspartate + IMP -> Phosphate + GDP + 2 H+ + Adenylosuccinate  (cytosol)
   Genes: HY04AAS1_RS05730
   KEGG R01135

3. N6-(1,2-dicarboxyethyl)AMP AMP-lyase (fumarate-forming), EC 4.3.2.2
   Adenylosuccinate <-> AMP + Fumarate  (cytosol)
   Genes: HY04AAS1_RS07305
   KEGG R01083

4. 1-(5'-Phosphoribosyl)-5-amino-4-(N-succinocarboxamide)-imidazole AMP-lyase, EC 4.3.2.2
   SAICAR <-> H+ + Fumarate + AICAR  (cytosol)
   Genes: HY04AAS1_RS07305
   KEGG R04559

5. 10-Formyltetrahydrofolate:5'-phosphoribosyl-5-amino-4-imidazolecarboxamide formyltransferase, EC 2.1.2.3
   10-Formyltetrahydrofolate + AICAR <-> Tetrahydrofolate + FAICAR  (cytosol)
   Genes: HY04AAS1_RS00465
   KEGG R04560

6. 10-Formyltetrahydrofolate:5'-phosphoribosylglycinamide formyltransferase, EC 2.1.2.2
   10-Formyltetrahydrofolate + GAR <-> H+ + Tetrahydrofolate + N-Formyl-GAR  (cytosol)
   Genes: HY04AAS1_RS06345
   KEGG R04325

7. 5'-Phosphoribosylformylglycinamide:L-glutamine amido-ligase (ADP-forming), EC 6.3.5.3
   H2O + ATP + L-Glutamine + N-Formyl-GAR -> ADP + Phosphate + L-Glutamate + H+ + 5'-Phosphoribosylformylglycinamidine  (cytosol)
   Genes: HY04AAS1_RS02810 and HY04AAS1_RS06330 and HY04AAS1_RS02815
   KEGG R04463

8. 2-(Formamido)-N1-(5-phosphoribosyl)acetamidine cyclo-ligase (ADP-forming), EC 6.3.3.1
   ATP + 5'-Phosphoribosylformylglycinamidine <-> ADP + Phosphate + H+ + AIR  (cytosol)
   Genes: HY04AAS1_RS02060
   KEGG R04208

9. IMP 1,2-hydrolase (decyclizing), EC 2.1.2.3, 3.5.4.10
   H2O + IMP <-> FAICAR  (cytosol)
   Genes: HY04AAS1_RS00465
   KEGG R01127

10. IMP:NAD+ oxidoreductase, EC 1.1.1.205
   H2O + NAD + IMP <-> NADH + H+ + XMP  (cytosol)
   Genes: HY04AAS1_RS00980
   KEGG R01130

11. Xanthosine-5'-phosphate:L-glutamine amido-ligase (AMP-forming), EC 6.3.5.2
   H2O + ATP + L-Glutamine + XMP -> PPi + AMP + L-Glutamate + 3 H+ + GMP  (cytosol)
   KEGG R01231

12. ATP:GMP phosphotransferase, EC 2.7.4.8
   ATP + H+ + GMP <-> ADP + GDP  (cytosol)
   Genes: HY04AAS1_RS03855
   KEGG R00332

13. ATP:AMP phosphotransferase, EC 2.7.4.3
   ATP + AMP + H+ <-> 2 ADP  (cytosol)
   Genes: HY04AAS1_RS01460
   KEGG R00127

14. 1-(5-Phospho-D-ribosyl)-5-amino-4-imidazolecarboxylate carboxy-lyase, EC 4.1.1.21
   H+ + 5'-Phosphoribosyl-4-carboxy-5-aminoimidazole -> CO2 + AIR  (cytosol)
   Genes: (HY04AAS1_RS05175 and HY04AAS1_RS05750) or HY04AAS1_RS05175 or HY04AAS1_RS05750
   KEGG R04209

15. 2'-Deoxyguanosine 5'-triphosphate:oxydized-thioredoxin 2'-oxidoreductase, EC 1.17.4.2
   GTP + trdrd -> H2O + dGTP + trdox  (cytosol)
   Genes: HY04AAS1_RS07070
   KEGG R02020

16. ATP:dGDP phosphotransferase, EC 2.7.4.6
   ATP + dGDP <-> ADP + dGTP  (cytosol)
   Genes: HY04AAS1_RS04900
   KEGG R01857

17. rxn04457
   5-Hydroxy-2-oxo-4-ureido-2,5-dihydro-1H-imidazole-5-carboxylate -> CO2 + (R)-Allantoin  (cytosol)
   KEGG R06605

18. 5-phosphoribosylamine:diphosphate phospho-alpha-D-ribosyltransferase (glutamate-amidating), EC 2.4.2.14
   H2O + L-Glutamine + PRPP -> PPi + L-Glutamate + H+ + 5-Phosphoribosylamine  (cytosol)
   Genes: HY04AAS1_RS08050
   KEGG R01072

19. 5-Phospho-D-ribosylamine:glycine ligase (ADP-forming), EC 6.3.4.13
   ATP + Glycine + 5-Phosphoribosylamine -> ADP + Phosphate + H+ + GAR  (cytosol)
   Genes: HY04AAS1_RS06005
   KEGG R04144

20. ATP:GDP phosphotransferase, EC 2.7.4.6
   ATP + GDP <-> ADP + GTP  (cytosol)
   Genes: HY04AAS1_RS04900
   KEGG R00330

21. ATP:(d)GMP phosphotransferase, EC 2.7.4.12, 2.7.4.8
   ATP + H+ + dGMP <-> ADP + dGDP  (cytosol)
   Genes: HY04AAS1_RS03855
   KEGG R02090

22. GMP:diphosphate 5-phospho-alpha-D-ribosyltransferase, EC 2.4.2.22, 2.4.2.7, 2.4.2.8
   PRPP + Guanine -> PPi + H+ + GMP  (cytosol)
   Genes: HY04AAS1_RS01260
   KEGG R01229

23. 1-(5-Phosphoribosyl)-5-amino-4-carboxyimidazole:L-aspartate ligase (ADP-forming), EC 6.3.2.6
   ATP + L-Aspartate + 5'-Phosphoribosyl-4-carboxy-5-aminoimidazole -> ADP + Phosphate + H+ + SAICAR  (cytosol)
   Genes: HY04AAS1_RS05715
   KEGG R04591

24. XMP:pyrophosphate phosphoribosyltransferase, EC 2.4.2.22, 2.4.2.8
   PRPP + XAN -> PPi + H+ + XMP  (cytosol)
   Genes: HY04AAS1_RS01260
   KEGG R02142

25. ATP:IDP phosphotransferase, EC 2.7.4.6
   ATP + IDP <-> ADP + ITP  (cytosol)
   Genes: HY04AAS1_RS04900
   KEGG R00722

26. 2'-Deoxyadenosine 5'-diphosphate:oxidized-thioredoxin 2'-oxidoreductase, EC 1.17.4.1
   ADP + trdrd -> H2O + dADP + trdox  (cytosol)
   Genes: HY04AAS1_RS06185 or HY04AAS1_RS06590
   KEGG R02017

27. ATP:dAMP phosphotransferase, EC 2.7.4.11, 2.7.4.3
   ATP + H+ + dAMP <-> ADP + dADP  (cytosol)
   Genes: HY04AAS1_RS01460
   KEGG R01547

28. ATP:dADP phosphotransferase, EC 2.7.4.6
   ATP + dADP <-> ADP + dATP  (cytosol)
   Genes: HY04AAS1_RS04900
   KEGG R01137

29. ATP:sulfate adenylyltransferase, EC 2.7.7.4
   ATP + Sulfate <-> PPi + APS  (cytosol)
   Genes: HY04AAS1_RS07945
   KEGG R00529

30. ATP:adenylylsulfate 3'-phosphotransferase, EC 2.7.1.25
   ATP + APS <-> ADP + 3-phosphoadenylylsulfate + H+  (cytosol)
   Genes: HY04AAS1_RS07945
   KEGG R00509

31. ATP:GTP 3'-diphosphotransferase, EC 2.7.6.5
   ATP + GTP <-> AMP + 2 H+ + Guanosine 5'-triphosphate,3'-diphosphate  (cytosol)
   Genes: HY04AAS1_RS06870
   KEGG R00429

32. 2'-Deoxyguanosine 5'-diphosphate:oxidized-thioredoxin 2'-oxidoreductase, EC 1.17.4.1
   GDP + trdrd -> H2O + dGDP + trdox  (cytosol)
   Genes: HY04AAS1_RS06185 or HY04AAS1_RS06590
   KEGG R02019

33. 2'-Deoxyadenosine 5'-triphosphate:oxydized-thioredoxin 2'-oxidoreductase, EC 1.17.4.2
   ATP + trdrd -> H2O + dATP + trdox  (cytosol)
   Genes: HY04AAS1_RS07070
   KEGG R02014

34. AMP:diphosphate phospho-D-ribosyltransferase, EC 2.4.2.7, 2.4.2.8
   PRPP + Adenine -> PPi + AMP + H+  (cytosol)
   KEGG R00190

Genes: HY04AAS1_RS01260, HY04AAS1_RS07305, HY04AAS1_RS07945, HY04AAS1_RS01460, HY04AAS1_RS05175, HY04AAS1_RS05750, HY04AAS1_RS07070, HY04AAS1_RS08050, HY04AAS1_RS04900, HY04AAS1_RS05730, HY04AAS1_RS03855, HY04AAS1_RS05715, HY04AAS1_RS00465, HY04AAS1_RS06005, HY04AAS1_RS06185, HY04AAS1_RS06590, HY04AAS1_RS06870, HY04AAS1_RS02060, HY04AAS1_RS00980, HY04AAS1_RS02810, HY04AAS1_RS06330, HY04AAS1_RS02815, HY04AAS1_RS06345

Subsystem: Purine metabolism